L-phenylalanine degradation in Dankookia rubra

Class: Amino-acid degradation. Proteins placed by automatic annotation (unreviewed entries).

Sub-pathway: acetoacetate and fumarate from L-phenylalanine
Step 4 of 6: homogentisate 1,2-dioxygenase (EC 1.13.11.5). Genes: hmgA (E2C06_00365, A0A4R5QLN5)
  homogentisate + O2 = 4-maleylacetoacetate + H(+) [RHEA:15449]

Not placed at a step:
Other members. Genes: fahA (E2C06_07155, A0A4R5QJB6)
